Pathway: Glyoxylate and dicarboxylate metabolism - Polistes fuscatus (common paper wasp)
KEGG pathway pfuc00630
Organism: Polistes fuscatus (common paper wasp) (Eukaryotes > Animals > Insects > Hymenoptera)
Derived from the reference map by orthology, which does not show that the pathway is active here.
Class: Metabolism > Carbohydrate metabolism

## Photorespiration (module M00532, partly present)
(1) D-Ribulose 1,5-bisphosphate => 2-Phosphoglycolate + 3-Phospho-D-glycerate. Reaction R03140. No gene is listed for this step.
(2) 2-Phosphoglycolate => Glycolate. 2-Phosphoglycolate + H2O <=> Glycolate + Orthophosphate (R01334, EC 3.1.3.18). Catalysed by phosphoglycolate phosphatase: 122517235.
(3) Glycolate + Oxygen <=> Glyoxylate + Hydrogen peroxide (R00475, EC 1.1.3.15). Catalysed by (S)-2-hydroxy-acid oxidase: Hao (122519522).
(4) Hydrogen peroxide => Oxygen. 2 Hydrogen peroxide <=> Oxygen + 2 H2O (R00009, EC 1.11.1.6). Catalysed by catalase: Cat (122520115).
(5) From the product of step 3: Glyoxylate + L-Glutamate => 2-Oxoglutarate + Glycine. Glycine + 2-Oxoglutarate <=> Glyoxylate + L-Glutamate (R00372, EC 2.6.1.44). Catalysed by alanine-glyoxylate transaminase / (R)-3-amino-2-methylpropionate-pyruvate transaminase: 122515301; alanine-glyoxylate transaminase / serine-glyoxylate transaminase / serine-pyruvate transaminase: Agxt (122516153).
  Alternative to step 5: Glyoxylate => Glycine. L-Alanine + Glyoxylate <=> Pyruvate + Glycine (R00369, EC 2.6.1.44). Catalysed by alanine-glyoxylate transaminase / (R)-3-amino-2-methylpropionate-pyruvate transaminase: 122515301; alanine-glyoxylate transaminase / serine-glyoxylate transaminase / serine-pyruvate transaminase: Agxt.
(6) Glycine => L-Serine. 5,10-Methylenetetrahydrofolate + Glycine + H2O <=> Tetrahydrofolate + L-Serine (R00945, EC 2.1.2.1). Catalysed by glycine hydroxymethyltransferase: Shmt (122516904).
(7) L-Serine + Glyoxylate <=> Hydroxypyruvate + Glycine (R00588, EC 2.6.1.45). Catalysed by alanine-glyoxylate transaminase / serine-glyoxylate transaminase / serine-pyruvate transaminase: Agxt.
(8) Hydroxypyruvate => D-Glycerate. D-Glycerate + NAD+ <=> Hydroxypyruvate + NADH + H+ (R01388, EC 1.1.1.81). Catalysed by glyoxylate/hydroxypyruvate reductase: 122516738, 122518066. Alternatively: D-Glycerate + NADP+ <=> Hydroxypyruvate + NADPH + H+ (R01392, EC 1.1.1.79, 1.1.1.81). Catalysed by glyoxylate/hydroxypyruvate reductase: 122516738, 122518066.
(9) D-Glycerate => 3-Phospho-D-glycerate. Reaction R01514. No gene is listed for this step.
(10) From the product of step 7: Glycine => Ammonia. Glycine + Tetrahydrofolate + NAD+ <=> 5,10-Methylenetetrahydrofolate + Ammonia + CO2 + NADH + H+ (R01221, EC 1.4.1.27). Catalysed by glycine cleavage system P protein (glycine dehydrogenase): 122514583; dihydrolipoyl dehydrogenase: 122515490; glycine cleavage system T protein (aminomethyltransferase): 122522174; glycine cleavage system H protein: ppl (122525605).

## Glyoxylate cycle (module M00012, partly present)
(1) Acetyl-CoA + Oxaloacetate <=> Citrate. Citrate + CoA <=> Acetyl-CoA + H2O + Oxaloacetate (R00351, EC 2.3.3.1). Catalysed by citrate synthase: 122519262, kdn (122525044).
(2) Citrate <=> cis-Aconitate. Citrate <=> cis-Aconitate + H2O (R01325, EC 4.2.1.3). Catalysed by aconitate hydratase: 122515177, 122517050.
(3) cis-Aconitate <=> Isocitrate. Isocitrate <=> cis-Aconitate + H2O (R01900, EC 4.2.1.3). Catalysed by aconitate hydratase: 122515177, 122517050.
(4) Isocitrate => Glyoxylate. Reaction R00479. No gene is listed for this step.
(5) Acetyl-CoA + Glyoxylate => (S)-Malate. Reaction R00472 or R00473 then R10612. No gene is listed for this step.
(6) (S)-Malate <=> Oxaloacetate. (S)-Malate + NAD+ <=> Oxaloacetate + NADH + H+ (R00342, EC 1.1.1.37). Catalysed by malate dehydrogenase: Mdh1 (122523450), 122524276; malate dehydrogenase: 122515801, Mdh2 (122517149), 122523196, 122524806.

## Further reactions
  Acetyl-CoA => Acetoacetyl-CoA. 2 Acetyl-CoA <=> CoA + Acetoacetyl-CoA (R00238, EC 2.3.1.9). Catalysed by acetyl-CoA C-acetyltransferase: Acat1 (122515736), Acat2 (122522330).
  Glycolate <=> Glyoxylate. Glycolate + NADP+ <=> Glyoxylate + NADPH + H+ (R00465, EC 1.1.1.79). Catalysed by glyoxylate/hydroxypyruvate reductase: 122516738, 122518066.
  L-Glutamate => L-Glutamine. ATP + L-Glutamate + Ammonia <=> ADP + Orthophosphate + L-Glutamine (R00253, EC 6.3.1.2). Catalysed by glutamine synthetase: Gs2 (122517535).
  Hydroxypyruvate <=> 2-Hydroxy-3-oxopropanoate (R01394, EC 5.3.1.22). Catalysed by hydroxypyruvate isomerase: Gip (122516168).
  D-Glycerate => 2-Phospho-D-glycerate. D-Glycerate + ATP <=> 2-Phospho-D-glycerate + ADP (R08572, EC 2.7.1.165). Catalysed by glycerate 2-kinase: 122519795, 122525711.
  Acetate => Acetyl-CoA. ATP + Acetate + CoA <=> AMP + Diphosphate + Acetyl-CoA (R00235, EC 6.2.1.1). Catalysed by acetyl-CoA synthetase: AcCoAS (122524148).
  N-Formylderivatives => Formate. L-Formylkynurenine + H2O <=> Formate + L-Kynurenine (R01959, EC 3.5.1.9). Catalysed by arylformamidase: KFase (122523027).

## Modules complete in this genome
  Glycine cleavage system (M00621)
